FAD biosynthesis in Elachura formosa

Class: Cofactor biosynthesis. Proteins placed by automatic annotation (unreviewed entries).

Sub-pathway: FAD from FMN
Step 1 of 1: FAD synthase (EC 2.7.7.2). Genes: Flad1 (ELAFOR_R09090, A0A851UK59)
  FMN + ATP + H(+) = FAD + diphosphate [RHEA:17237]
